Cell cycle organisation > cell cycle control > cyclin-dependent regulation > cyclin activities > cyclin (CYCA)
Oryza sativa ssp. indica, MapMan bin assignment (PLAZA 5.0)

Identifier: 13.1.1.1.1
Parent bin: Cell cycle organisation > cell cycle control > cyclin-dependent regulation > cyclin activities

Genes assigned to this bin (6):
OsR498G0510107300.01, OsR498G1221671000.01, OsR498G1221951100.01, OsR498G0100488600.01, OsR498G0100487800.01, OsR498G0306537300.01
